Organism: Acinetobacter brisouii CIP 110357. Proteins placed by automatic annotation (unreviewed entries).

Sub-pathway: phosphatidylglycerol from CDP-diacylglycerol
Step 2 of 2: phosphatidylglycerophosphatase (EC 3.1.3.27). Genes: P255_02568 (V2UPK0)
  a 1,2-diacyl-sn-glycero-3-phospho-(1'-sn-glycero-3'-phosphate) + H2O = a 1,2-diacyl-sn-glycero-3-phospho-(1'-sn-glycerol) + phosphate [RHEA:33751]

Pathway: phosphatidylglycerol biosynthesis (phospholipid metabolism) in Acinetobacter brisouii CIP 110357.
